FMN biosynthesis in Toxocara canis

Class: Cofactor biosynthesis. Proteins placed by automatic annotation (unreviewed entries).

Other members. Genes: RFK (Tcan_13751, A0A0B2W2W2), A0A183TV50
